L-leucine biosynthesis in Plantibacter flavus

Class: Amino-acid biosynthesis. Proteins placed by automatic annotation (unreviewed entries).

Sub-pathway: L-leucine from 3-methyl-2-oxobutanoate
Step 1 of 4: 2-isopropylmalate synthase (EC 2.3.3.13). Genes: leuA (EDD42_0420, A0A3N2BYP7), leuA (EDD42_1698, A0A3N2C287)
  3-methyl-2-oxobutanoate + acetyl-CoA + H2O = (2S)-2-isopropylmalate + CoA + H(+) [RHEA:21524]
Step 2 of 4: 3-isopropylmalate dehydratase (EC 4.2.1.33). Genes: leuD (EDD42_1518, A0A3N2C1R7), leuC (EDD42_1517, A0A3N2C1T6)
  (2R,3S)-3-isopropylmalate = (2S)-2-isopropylmalate [RHEA:32287]
Step 3 of 4: 3-isopropylmalate dehydrogenase (EC 1.1.1.85). Genes: leuB (EDD42_1494, A0A3N2C2B9)
  (2R,3S)-3-isopropylmalate + NAD(+) = 4-methyl-2-oxopentanoate + CO2 + NADH [RHEA:32271]
Step 4 of 4: branched-chain-amino-acid transaminase (EC 2.6.1.42). Genes: EDD42_1495 (A0A3N2C1S1)
  L-isoleucine + 2-oxoglutarate = (S)-3-methyl-2-oxopentanoate + L-glutamate [RHEA:24801]
  L-leucine + 2-oxoglutarate = 4-methyl-2-oxopentanoate + L-glutamate [RHEA:18321]
  L-valine + 2-oxoglutarate = 3-methyl-2-oxobutanoate + L-glutamate [RHEA:24813]
